(R)-pantothenate biosynthesis in Microbispora catharanthi

Class: Cofactor biosynthesis. Proteins placed by automatic annotation (unreviewed entries).

Sub-pathway: (R)-pantoate from 3-methyl-2-oxobutanoate
Step 1 of 2: 3-methyl-2-oxobutanoate hydroxymethyltransferase (EC 2.1.2.11). Genes: panB (FH610_028650, A0A5N6BM72)
  (6R)-5,10-methylene-5,6,7,8-tetrahydrofolate + 3-methyl-2-oxobutanoate + H2O = 2-dehydropantoate + (6S)-5,6,7,8-tetrahydrofolate [RHEA:11824]

Sub-pathway: beta-alanine from L-aspartate
Step 1 of 1: aspartate 1-decarboxylase (EC 4.1.1.11). Genes: panD (FH610_018340, A0A5N6BT39)
  L-aspartate + H(+) = beta-alanine + CO2 [RHEA:19497]

Sub-pathway: (R)-pantothenate from (R)-pantoate and beta-alanine
Step 1 of 1: pantoate--beta-alanine ligase (AMP-forming) (EC 6.3.2.1). Genes: panC (FH610_039085, A0A5N6B3P5)
  (R)-pantoate + beta-alanine + ATP = (R)-pantothenate + AMP + diphosphate + H(+) [RHEA:10912]
